One subsystem of AGORA2 Bifidobacterium pseudolongum subsp Pseudolongum DSM 20099, a genome-scale metabolic model of Bifidobacterium pseudolongum subsp Pseudolongum DSM 20099, version 2.01: 10 reactions and 8 genes.

1. Lysine biosynthesis AAA pathway 2/AcetylCoA to Lysine
   N2-Acetyl-L-aminoadipyl-delta-phosphate + NADPH -> N2-Acetyl-L-aminoadipate semialdehyde + NADP+ + phosphate  (cytosol)
   Genes: g.239965.CDS.1397

2. dihydrodipicolinate synthase, EC 4.3.3.7
   L-Aspartate 4-semialdehyde + Pyruvate -> 2,3-Dihydrodipicolinate + 2 H2O + H+  (cytosol)

3. dihydrodipicolinate reductase (NADPH), EC 1.3.1.26
   2,3-Dihydrodipicolinate + H+ + NADPH -> NADP+ + 2,3,4,5-Tetrahydrodipicolinate  (cytosol)
   Genes: g.239965.CDS.1125 or g.239965.CDS.1125

4. 2,3,4,5-Tetrahydrodipicolinate conversion to L-2-Amino-6-oxopimelate (spontaneous)
   H2O + H+ + 2,3,4,5-Tetrahydrodipicolinate -> L-2-Amino-6-oxopimelate  (cytosol)

5. L-2-Amino-6-oxopimelate conversion to 2,3,4,5-Tetrahydrodipicolinate (spontaneous)
   L-2-Amino-6-oxopimelate -> H2O + H+ + 2,3,4,5-Tetrahydrodipicolinate  (cytosol)

6. tetrahydrodipicolinate succinylase, EC 2.3.1.117
   H2O + Succinyl-CoA + 2,3,4,5-Tetrahydrodipicolinate -> CoA + N-Succinyl-2-L-amino-6-oxoheptanedioate  (cytosol)
   Genes: g.239965.CDS.838 or g.239965.CDS.838

7. succinyldiaminopimelate transaminase, EC 2.6.1.17
   2-Oxoglutarate + N-Succinyl-LL-2,6-diaminoheptanedioate <-> L-glutamate + N-Succinyl-2-L-amino-6-oxoheptanedioate  (cytosol)
   Genes: g.239965.CDS.122 or g.239965.CDS.188

8. succinyl-diaminopimelate desuccinylase, EC 3.5.1.18
   H2O + N-Succinyl-LL-2,6-diaminoheptanedioate -> LL-2,6-Diaminoheptanedioate + Succinate  (cytosol)
   Genes: g.239965.CDS.1454

9. diaminopimelate epimerase, EC 5.1.1.7
   LL-2,6-Diaminoheptanedioate <-> meso-2,6-Diaminoheptanedioate  (cytosol)
   Genes: g.239965.CDS.634

10. diaminopimelate decarboxylase, EC 4.1.1.20
   meso-2,6-Diaminoheptanedioate + H+ -> CO2 + L-lysine  (cytosol)
   Genes: g.239965.CDS.1001

Subsystem: Lysine metabolism